Gut microbiome atlas model msp_1091: Glycine, serine and threonine metabolism
Organism: unclassified Evtepia (metagenomic species pangenome msp_1091)
15 reactions.
The model file names no subsystems; reactions are grouped by the subsystem or pathway that their identifiers have in BiGG, VMH, KEGG or MetaCyc, so a group may be only a fragment of its pathway.

reaction | equation | compartment | EC | gene rule | PMID
rxn00337: ATP:L-aspartate 4-phosphotransferase | ATP + L-Aspartate + H+ <-> ADP + 4-Phospho-L-aspartate | cytosol | 2.7.2.4 | - | -
rxn01643: L-Aspartate-4-semialdehyde:NADP+ oxidoreductase (phosphorylating) | NADP + Phosphate + L-Aspartate4-semialdehyde <-> NADPH + 4-Phospho-L-aspartate | cytosol | 1.2.1.11 | - | -
rxn00742: L-Cystathionine Lysteine-lyase (deaminating) | H2O + Cystathionine <-> NH3 + L-Cysteine + 2-Oxobutyrate | cytosol | 4.4.1.1 | - | -
rxn01069: O-Phospho-L-homoserine phospho-lyase (adding water) | H2O + O-Phospho-L-homoserine -> Phosphate + H+ + L-Threonine | cytosol | 4.2.3.1, 4.2.99.2 | - | -
rxn01867: p-cumic alcohol:NAD+ oxidoreductase | H2O + NAD + Betaine aldehyde -> NADH + 2 H+ + BET | cytosol | 1.2.1.8 | - | -
rxn01868: p-Cumic alcohol:NADP+ oxidoreductase | H2O + NADP + Betaine aldehyde -> NADPH + 2 H+ + BET | cytosol | 1.2.1.8 | - | -
rxn02914: 3-Phosphoserine:2-oxoglutarate aminotransferase | 2-Oxoglutarate + phosphoserine <-> L-Glutamate + 3-Phosphonooxypyruvate | cytosol | 2.6.1.52 | - | -
rxn01101: 3-Phospho-D-glycerate:NAD+ 2-oxidoreductase | NADH + H+ + 3-Phosphonooxypyruvate -> NAD + 3-Phosphoglycerate | cytosol | 1.1.1.95 | - | -
rxn04142: L-Allothreonine acetaldehyde-lyase | L-Allothreonine -> Glycine + Acetaldehyde | cytosol | 4.1.2.5 | - | -
rxn00541: L-Threonine acetaldehyde-lyase | Glycine + Acetaldehyde -> L-Threonine | cytosol | 4.1.2.5 | - | -
rxn00692: 5,10-Methylenetetrahydrofolate:glycine hydroxymethyltransferase | H2O + Glycine + 5-10-Methylenetetrahydrofolate <-> L-Serine + Tetrahydrofolate | cytosol | 2.1.2.1 | - | -
rxn01964: L-Serine hydro-lyase (adding indoleglycerol-phosphate) | L-Serine + Indoleglycerol phosphate -> H2O + L-Tryptophan + Glyceraldehyde3-phosphate | cytosol | 4.2.1.20 | - | -
rxn06600: S-aminomethyldihydrolipoylprotein:(6S)-tetrahydrofolate | Tetrahydrofolate + S-Aminomethyldihydrolipoylprotein <-> NH3 + 5-10-Methylenetetrahydrofolate + Dihydrolipolprotein | cytosol | 2.1.2.10 | - | -
rxn06377: glycine:lipoylprotein oxidoreductase (decarboxylating and | Glycine + H+ + Lipoylprotein -> CO2 + S-Aminomethyldihydrolipoylprotein | cytosol | 1.4.4.2 | - | -
rxn07465: L-2,4-diaminobutanoate carboxy-lyase | H+ + L-2,4-Diaminobutyrate -> CO2 + 1,3-Propanediamine | cytosol | 4.1.1.86 | - | -